Glycosylphosphatidylinositol-anchor biosynthesis in Salarias fasciatus

Class: Glycolipid biosynthesis. Proteins placed by automatic annotation (unreviewed entries).

Member: phosphatidylinositol N-acetylglucosaminyltransferase (EC 2.4.1.198). Genes: LOC115403817 (A0A672GU90), LOC115403813 (A0A672GUQ2), LOC115403658 (A0A672IJU9)
  a 1,2-diacyl-sn-glycero-3-phospho-(1D-myo-inositol) + UDP-N-acetyl-alpha-D-glucosamine = a 6-(N-acetyl-alpha-D-glucosaminyl)-1-(1,2-diacyl-sn-glycero-3-phospho)-1D-myo-inositol + UDP + H(+) [RHEA:14789]
Other members. Genes: LOC115401383 (A0A672F2L2), LOC115402247 (A0A672F2T0), pigc (A0A672F8Z4), pigx (A0A672G0W7), pigu (A0A672G1E3), pigw (A0A672G5E0), pigl (A0A672GAH8), pigv (A0A672GGM9), pigm (A0A672GKF1), pigs (A0A672HLT8), pigk (A0A672I4L6), LOC115405764 (A0A672I4R7), pign (A0A672IHF7), pigo (A0A672J4W5), LOC115401747 (A0A672J6K9), pigf (A0A672JBR4), pigp (A0A672JTY0)
